Organism: Medicago truncatula
Source: MtruncatulaCyc table of 20230103 (computationally predicted pathway/genome database)

Reaction steps:
1. glycerone phosphate + NAD(P)H + H+ => sn-glycerol 3-phosphate + NAD(P)+ (EC 1.1.1.94)
   enzyme: glycerol-3-phosphate dehydrogenase, encoded by MtrunA17_Chr7g0226521
2. an acyl-[acyl-carrier protein] + sn-glycerol 3-phosphate => a 2-lysophosphatidate + a soluble [acyl-carrier protein] (EC 2.3.1.15)
   enzyme: acyl-acp:sn-glycerol-3-phosphate 1-O-acyltransferase, encoded by MtrunA17_Chr1g0170421, MtrunA17_Chr1g0194391, MtrunA17_Chr2g0297341, MtrunA17_Chr3g0096481, MtrunA17_Chr3g0096581, MtrunA17_Chr3g0096591, MtrunA17_Chr4g0005991, MtrunA17_Chr4g0072271, MtrunA17_Chr5g0410661, MtrunA17_Chr5g0425071, MtrunA17_Chr5g0435581, MtrunA17_Chr5g0443341, MtrunA17_Chr7g0241831
3. a 2-lysophosphatidate + an acyl-[acyl-carrier protein] => a phosphatidate + a soluble [acyl-carrier protein] (EC 2.3.1.51)
   no enzyme is linked to this step in the database
4. CTP + a phosphatidate + H+ => a CDP-diacylglycerol + diphosphate (EC 2.7.7.41)
   enzyme: CTP:phosphatidate cytidyltransferase, encoded by MtrunA17_Chr2g0289721, MtrunA17_Chr3g0097811, MtrunA17_Chr3g0107001, MtrunA17_Chr4g0052831, MtrunA17_Chr5g0444871

Genes (19): MtrunA17_Chr7g0226521, MtrunA17_Chr1g0170421, MtrunA17_Chr1g0194391, MtrunA17_Chr2g0297341, MtrunA17_Chr3g0096481, MtrunA17_Chr3g0096581, MtrunA17_Chr3g0096591, MtrunA17_Chr4g0005991, MtrunA17_Chr4g0072271, MtrunA17_Chr5g0410661, MtrunA17_Chr5g0425071, MtrunA17_Chr5g0435581, MtrunA17_Chr5g0443341, MtrunA17_Chr7g0241831, MtrunA17_Chr2g0289721, MtrunA17_Chr3g0097811, MtrunA17_Chr3g0107001, MtrunA17_Chr4g0052831, MtrunA17_Chr5g0444871

This is the pathway CDP-diacylglycerol biosynthesis II

Identifier: PWY0-1319
Pathway class: CDP-diacylglycerol Biosynthesis
Part of: phosphatidylglycerol biosynthesis I (plastidic)
Linked pathways: glycerone phosphate -> glycolysis I (from glucose 6-phosphate); a CDP-diacylglycerol -> cardiolipin biosynthesis I -> phosphatidylserine and phosphatidylethanolamine biosynthesis I
Evidence in the reference record: experimental

Summary (from the reference record of this pathway):
This pathway occurs in the plastid. It supplies CDP-diacylglycerol for phosphatidylglycerol biosynthesis. Plastid envelop and thylakoid membranes are predominated by glycolipids. Phosphatidylglycerol is the the only phospholipid found in chloroplast thylakoids, and is critical for the structural and functional integrity of the thylakoid membranes. Note that this pathway is different from CDP-diacylglycerol biosynthesis I. For the two acyl transfer reactions, the acyl donors are acyl-ACP, not acyl-CoA. In this pathway, phosphatidylglycerol is assembled de novo from the newly synthesized fatty acids (acyl-ACPs) within the plastid. It is also referred as the prokaryotic pathway. In Arabidopsis, this pathway accounts for about 85% of phosphatidylglycerol in the plastid.
